A KEGG organism pathway
Organism: Saprolegnia parasitica (Eukaryotes > Protists > Stramenopiles > Oomycetes)
The steps and any description are KEGG's general ones. This genome's genes are matched to them by orthology.

[Interactions and regulation (reference wiring, genes placed by orthology)]
- SPRG_09966 [iscS] activates SPRG_05179 [MOCS3].
- SPRG_11363 [MOCS2B]/SPRG_17371 [MOCS2B] binds SPRG_05179 [MOCS3].

[Genes]
- SPRG_09966: cysteine desulfurase [K04487; EC 2.8.1.7]
- SPRG_05179: hypothetical protein [K11996; EC 2.7.7.80, 2.8.1.11]
- SPRG_11363: molybdopterin converting factor [K03635; EC 2.8.1.12]
- SPRG_17371: molybdopterin converting factor [K03635; EC 2.8.1.12]

Name of this pathway: Sulfur relay system - Saprolegnia parasitica
KEGG pathway spar04122
Class: Genetic Information Processing > Folding, sorting and degradation
